Path2Models BMID000000141102: Tropane, piperidine and pyridine alkaloid biosynthesis
Organism: Pelotomaculum thermopropionicum (strain DSM 13744 / JCM 10971 / SI)
2 reactions and 3 genes.
The model assigns no subsystems; reactions are grouped by the KEGG pathway of their KEGG reaction, so a group may be only a fragment of its pathway. Arrows are two-way because the pipeline did not curate directions.

1. L-Phenylalanine:2-oxoglutarate aminotransferase (MNXR32168_i), EC 2.6.1.1, 2.6.1.24, 2.6.1.42, 2.6.1.5, 2.6.1.57, 2.6.1.58, 2.6.1.60, 2.6.1.7, 2.6.1.9
   2-oxoglutarate + L-phenylalanine <-> keto-phenylpyruvate + L-glutamate  (intracellular)
   Genes: PTH_2537 or PTH_1421 or PTH_1798

2. L-phenylalanine:pyruvate aminotransferase (MNXR8072_i), EC 2.6.1.58
   pyruvate + L-phenylalanine <-> keto-phenylpyruvate + L-alanine zwitterion  (intracellular)
   Genes: PTH_1421 or PTH_1798 or PTH_2537